Organism: Trifolium pratense
Source: PlantRegMap
Method: promoter scan with the factor's binding motif, no further support

Genes with the motif in their promoter (223):
Tp57577_TGAC_v2_gene3802, Tp57577_TGAC_v2_gene11587, Tp57577_TGAC_v2_gene5278, Tp57577_TGAC_v2_gene8199, Tp57577_TGAC_v2_gene12887, Tp57577_TGAC_v2_gene12707, Tp57577_TGAC_v2_gene21968, Tp57577_TGAC_v2_gene39413, Tp57577_TGAC_v2_gene21622, Tp57577_TGAC_v2_gene28290, Tp57577_TGAC_v2_gene22807, Tp57577_TGAC_v2_gene23086, Tp57577_TGAC_v2_gene21575, Tp57577_TGAC_v2_gene297, Tp57577_TGAC_v2_gene35171, Tp57577_TGAC_v2_gene11523, Tp57577_TGAC_v2_gene11174, Tp57577_TGAC_v2_gene1010, Tp57577_TGAC_v2_gene29571, Tp57577_TGAC_v2_gene33656, Tp57577_TGAC_v2_gene16271, Tp57577_TGAC_v2_gene21842, Tp57577_TGAC_v2_gene36307, Tp57577_TGAC_v2_gene24678, Tp57577_TGAC_v2_gene37322,
Tp57577_TGAC_v2_gene32726, Tp57577_TGAC_v2_gene21420, Tp57577_TGAC_v2_gene19016, Tp57577_TGAC_v2_gene2826, Tp57577_TGAC_v2_gene16012, Tp57577_TGAC_v2_gene1788, Tp57577_TGAC_v2_gene1743, Tp57577_TGAC_v2_gene39114, Tp57577_TGAC_v2_gene25113, Tp57577_TGAC_v2_gene3410, Tp57577_TGAC_v2_gene28832, Tp57577_TGAC_v2_gene20254, Tp57577_TGAC_v2_gene12162, Tp57577_TGAC_v2_gene16333, Tp57577_TGAC_v2_gene17477, Tp57577_TGAC_v2_gene16968, Tp57577_TGAC_v2_gene10256, Tp57577_TGAC_v2_gene29048, Tp57577_TGAC_v2_gene7914, Tp57577_TGAC_v2_gene19609, Tp57577_TGAC_v2_gene6429, Tp57577_TGAC_v2_gene9817, Tp57577_TGAC_v2_gene28229, Tp57577_TGAC_v2_gene32787, Tp57577_TGAC_v2_gene22752,
Tp57577_TGAC_v2_gene25589, Tp57577_TGAC_v2_gene30160, Tp57577_TGAC_v2_gene18431, Tp57577_TGAC_v2_gene35848, Tp57577_TGAC_v2_gene4981, Tp57577_TGAC_v2_gene4211, Tp57577_TGAC_v2_gene28944, Tp57577_TGAC_v2_gene32208, Tp57577_TGAC_v2_gene17883, Tp57577_TGAC_v2_gene20231, Tp57577_TGAC_v2_gene18753, Tp57577_TGAC_v2_gene14995, Tp57577_TGAC_v2_gene26968, Tp57577_TGAC_v2_gene8050, Tp57577_TGAC_v2_gene37121, Tp57577_TGAC_v2_gene15737, Tp57577_TGAC_v2_gene33628, Tp57577_TGAC_v2_gene37339, Tp57577_TGAC_v2_gene7328, Tp57577_TGAC_v2_gene34446, Tp57577_TGAC_v2_gene40419, Tp57577_TGAC_v2_gene17632, Tp57577_TGAC_v2_gene35669, Tp57577_TGAC_v2_gene29892, Tp57577_TGAC_v2_gene1622,
Tp57577_TGAC_v2_gene27419, Tp57577_TGAC_v2_gene21484, Tp57577_TGAC_v2_gene25609, Tp57577_TGAC_v2_gene27362, Tp57577_TGAC_v2_gene30860, Tp57577_TGAC_v2_gene4237, Tp57577_TGAC_v2_gene18888, Tp57577_TGAC_v2_gene27483, Tp57577_TGAC_v2_gene11808, Tp57577_TGAC_v2_gene38495, Tp57577_TGAC_v2_gene14912, Tp57577_TGAC_v2_gene18258, Tp57577_TGAC_v2_gene5234, Tp57577_TGAC_v2_gene13042, Tp57577_TGAC_v2_gene11363, Tp57577_TGAC_v2_gene36381, Tp57577_TGAC_v2_gene2252, Tp57577_TGAC_v2_gene31717, Tp57577_TGAC_v2_gene14851, Tp57577_TGAC_v2_gene11151, Tp57577_TGAC_v2_gene6548, Tp57577_TGAC_v2_gene33368, Tp57577_TGAC_v2_gene21598, Tp57577_TGAC_v2_gene37845, Tp57577_TGAC_v2_gene21019,
Tp57577_TGAC_v2_gene29840, Tp57577_TGAC_v2_gene39616, Tp57577_TGAC_v2_gene1893, Tp57577_TGAC_v2_gene21485, Tp57577_TGAC_v2_gene5891, Tp57577_TGAC_v2_gene32907, Tp57577_TGAC_v2_gene7324, Tp57577_TGAC_v2_gene27853, Tp57577_TGAC_v2_gene35081, Tp57577_TGAC_v2_gene33293, Tp57577_TGAC_v2_gene22935, Tp57577_TGAC_v2_gene28723, Tp57577_TGAC_v2_gene28075, Tp57577_TGAC_v2_gene22304, Tp57577_TGAC_v2_gene40536, Tp57577_TGAC_v2_gene8648, Tp57577_TGAC_v2_gene28962, Tp57577_TGAC_v2_gene6573, Tp57577_TGAC_v2_gene26567, Tp57577_TGAC_v2_gene14732, Tp57577_TGAC_v2_gene6145, Tp57577_TGAC_v2_gene18815, Tp57577_TGAC_v2_gene14828, Tp57577_TGAC_v2_gene27876, Tp57577_TGAC_v2_gene18732,
Tp57577_TGAC_v2_gene4473, Tp57577_TGAC_v2_gene10321, Tp57577_TGAC_v2_gene15205, Tp57577_TGAC_v2_gene3770, Tp57577_TGAC_v2_gene1327, Tp57577_TGAC_v2_gene2850, Tp57577_TGAC_v2_gene28768, Tp57577_TGAC_v2_gene8292, Tp57577_TGAC_v2_gene365, Tp57577_TGAC_v2_gene24378, Tp57577_TGAC_v2_gene12728, Tp57577_TGAC_v2_gene39118, Tp57577_TGAC_v2_gene32496, Tp57577_TGAC_v2_gene8629, Tp57577_TGAC_v2_gene38599, Tp57577_TGAC_v2_gene4456, Tp57577_TGAC_v2_gene19944, Tp57577_TGAC_v2_gene2330, Tp57577_TGAC_v2_gene32069, Tp57577_TGAC_v2_gene19582, Tp57577_TGAC_v2_gene16425, Tp57577_TGAC_v2_gene2997, Tp57577_TGAC_v2_gene22067, Tp57577_TGAC_v2_gene24149, Tp57577_TGAC_v2_gene8171,
Tp57577_TGAC_v2_gene39582, Tp57577_TGAC_v2_gene18887, Tp57577_TGAC_v2_gene38913, Tp57577_TGAC_v2_gene38388, Tp57577_TGAC_v2_gene4022, Tp57577_TGAC_v2_gene4587, Tp57577_TGAC_v2_gene35499, Tp57577_TGAC_v2_gene33974, Tp57577_TGAC_v2_gene35372, Tp57577_TGAC_v2_gene23781, Tp57577_TGAC_v2_gene9800, Tp57577_TGAC_v2_gene23603, Tp57577_TGAC_v2_gene1937, Tp57577_TGAC_v2_gene26156, Tp57577_TGAC_v2_gene12082, Tp57577_TGAC_v2_gene1121, Tp57577_TGAC_v2_gene26493, Tp57577_TGAC_v2_gene2190, Tp57577_TGAC_v2_gene2256, Tp57577_TGAC_v2_gene6861, Tp57577_TGAC_v2_gene26200, Tp57577_TGAC_v2_gene16403, Tp57577_TGAC_v2_gene38329, Tp57577_TGAC_v2_gene34118, Tp57577_TGAC_v2_gene21302,
Tp57577_TGAC_v2_gene38937, Tp57577_TGAC_v2_gene37753, Tp57577_TGAC_v2_gene11781, Tp57577_TGAC_v2_gene38865, Tp57577_TGAC_v2_gene17812, Tp57577_TGAC_v2_gene10042, Tp57577_TGAC_v2_gene23921, Tp57577_TGAC_v2_gene33987, Tp57577_TGAC_v2_gene11426, Tp57577_TGAC_v2_gene14127, Tp57577_TGAC_v2_gene38244, Tp57577_TGAC_v2_gene36085, Tp57577_TGAC_v2_gene12210, Tp57577_TGAC_v2_gene20236, Tp57577_TGAC_v2_gene29326, Tp57577_TGAC_v2_gene1015, Tp57577_TGAC_v2_gene13880, Tp57577_TGAC_v2_gene28301, Tp57577_TGAC_v2_gene22259, Tp57577_TGAC_v2_gene20751, Tp57577_TGAC_v2_gene6210, Tp57577_TGAC_v2_gene11250, Tp57577_TGAC_v2_gene24808, Tp57577_TGAC_v2_gene37647, Tp57577_TGAC_v2_gene4727,
Tp57577_TGAC_v2_gene28261, Tp57577_TGAC_v2_gene6748, Tp57577_TGAC_v2_gene7596, Tp57577_TGAC_v2_gene22207, Tp57577_TGAC_v2_gene39197, Tp57577_TGAC_v2_gene4286, Tp57577_TGAC_v2_gene6978, Tp57577_TGAC_v2_gene28250, Tp57577_TGAC_v2_gene15030, Tp57577_TGAC_v2_gene16194, Tp57577_TGAC_v2_gene28168, Tp57577_TGAC_v2_gene11665, Tp57577_TGAC_v2_gene29785, Tp57577_TGAC_v2_gene29114, Tp57577_TGAC_v2_gene3388, Tp57577_TGAC_v2_gene35806, Tp57577_TGAC_v2_gene38536, Tp57577_TGAC_v2_gene32842, Tp57577_TGAC_v2_gene86, Tp57577_TGAC_v2_gene35386, Tp57577_TGAC_v2_gene33346, Tp57577_TGAC_v2_gene21169, Tp57577_TGAC_v2_gene5133

Regulon: Tp57577_TGAC_v2_gene2969 targets
